CTP biosynthesis via de novo pathway in Methanofollis fontis

Class: Pyrimidine metabolism. Proteins placed by automatic annotation (unreviewed entries).

Sub-pathway: UDP from UMP (UMPK route)
Step 1 of 1: UMP kinase (EC 2.7.4.22). Genes: pyrH (CUJ86_03815, A0A483CT84)
  UMP + ATP = UDP + ADP [RHEA:24400]

Sub-pathway: CTP from UDP
Step 2 of 2: CTP synthase (glutamine hydrolyzing) (EC 6.3.4.2). Genes: pyrG (CUJ86_04130, A0A483CPP9)
  UTP + L-glutamine + ATP + H2O = CTP + L-glutamate + ADP + phosphate + 2 H(+) [RHEA:26426]
  UTP + NH4(+) + ATP = CTP + ADP + phosphate + 2 H(+) [RHEA:16597]
  L-glutamine + H2O = L-glutamate + NH4(+) [RHEA:15889]
